A KEGG organism pathway
Organism: Triticum urartu (red wild einkorn wheat) (Eukaryotes > Plants > Monocots > Grass family)
Derived from the reference map by orthology, which does not show that the pathway is active here.

Reaction sequence 1
(1) D-Fructose 6-phosphate => D-Glucosamine 6-phosphate. L-Glutamine + D-Fructose 6-phosphate <=> L-Glutamate + D-Glucosamine 6-phosphate (R00768, EC 2.6.1.16). Catalysed by glutamine---fructose-6-phosphate transaminase (isomerizing): 125551025, 125508656.
(2) D-Glucosamine 6-phosphate => N-Acetyl-D-glucosamine 6-phosphate. Acetyl-CoA + D-Glucosamine 6-phosphate <=> CoA + N-Acetyl-D-glucosamine 6-phosphate (R02058, EC 2.3.1.4). Catalysed by glucosamine-phosphate N-acetyltransferase: 125509684, 125514377.
(3) N-Acetyl-D-glucosamine 6-phosphate <=> N-Acetyl-alpha-D-glucosamine 1-phosphate (R08193, EC 5.4.2.3). Catalysed by phosphoacetylglucosamine mutase: DRT101 (125520264).
(4) N-Acetyl-alpha-D-glucosamine 1-phosphate => UDP-N-acetyl-alpha-D-glucosamine. UTP + N-Acetyl-alpha-D-glucosamine 1-phosphate <=> Diphosphate + UDP-N-acetyl-alpha-D-glucosamine (R00416, EC 2.7.7.23). Catalysed by UDP-N-acetylglucosamine/UDP-N-acetylgalactosamine diphosphorylase: 125539488.

Reaction sequence 2
(1) alpha-D-Glucose => alpha-D-Glucose 6-phosphate. ATP + alpha-D-Glucose <=> ADP + alpha-D-Glucose 6-phosphate (R01786, EC 2.7.1.1). Catalysed by hexokinase: 125526483, 125544639, 125544728, 125544733, 125546071, HXK3 (125534671), 125534808, 125551654, 125542912.
(2) alpha-D-Glucose 6-phosphate <=> D-Glucose 1-phosphate. D-Glucose 1-phosphate <=> alpha-D-Glucose 6-phosphate (R00959, EC 5.4.2.2). Catalysed by phosphoglucomutase: LOC125531227 (125531227).
(3) D-Glucose 1-phosphate <=> UDP-glucose. UTP + D-Glucose 1-phosphate <=> Diphosphate + UDP-glucose (R00289, EC 2.7.7.64, 2.7.7.9). Catalysed by UTP--glucose-1-phosphate uridylyltransferase: 125510368; UDP-sugar pyrophosphorylase: USP (125519710).

Reaction sequence 3
(1) UDP-glucose => UDP-glucuronate. UDP-glucose + H2O + 2 NAD+ <=> UDP-glucuronate + 2 NADH + 2 H+ (R00286, EC 1.1.1.22). Catalysed by UDPglucose 6-dehydrogenase: 125526750, 125510648, 125551052, 125553531.
(2) UDP-glucuronate => UDP-D-xylose. UDP-glucuronate <=> UDP-D-xylose + CO2 (R01384, EC 4.1.1.35). Catalysed by UDP-glucuronate decarboxylase: 125545227, 125529915, 125514651, 125535688, 125552103, 125552108, 125552130; UDP-apiose/xylose synthase: 125546288.
(3) UDP-D-xylose <=> UDP-L-arabinose. UDP-L-arabinose <=> UDP-D-xylose (R01473, EC 5.1.3.5). Catalysed by UDP-arabinose 4-epimerase: 125509979, 125520345, 125539714.

Reaction sequence 4
(1) D-Mannose => D-Mannose 6-phosphate. ATP + D-Mannose <=> ADP + D-Mannose 6-phosphate (R01326, EC 2.7.1.1). Catalysed by hexokinase: 125526483, 125544639, 125544728, 125544733, 125546071, HXK3, 125534808, 125551654, 125542912.
(2) D-Mannose 6-phosphate <=> D-Mannose 1-phosphate (R01818, EC 5.4.2.8). Catalysed by phosphomannomutase: PMM (125540431).
(3) D-Mannose 1-phosphate <=> GDP-mannose. GTP + D-Mannose 1-phosphate <=> Diphosphate + GDP-mannose (R00885, EC 2.7.7.13). Catalysed by mannose-1-phosphate guanylyltransferase: 125545275, 125529346, 125552547.

Reaction sequence 5
(1) L-Arabinose => beta-L-Arabinose 1-phosphate. ATP + L-Arabinose <=> ADP + beta-L-Arabinose 1-phosphate (R01754, EC 2.7.1.46). Catalysed by L-arabinokinase: 125529624, 125513874.
(2) beta-L-Arabinose 1-phosphate <=> UDP-L-arabinose. UTP + beta-L-Arabinose 1-phosphate <=> Diphosphate + UDP-L-arabinose (R03077, EC 2.7.7.64). Catalysed by UDP-sugar pyrophosphorylase: USP.

Reaction sequence 6
(1) L-Fucose => L-Fucose 1-phosphate. ATP + L-Fucose <=> ADP + L-Fucose 1-phosphate (R03161, EC 2.7.1.52). Catalysed by fucokinase / fucose-1-phosphate guanylyltransferase: FKGP (125511496).
(2) L-Fucose 1-phosphate <=> GDP-L-fucose. GTP + L-Fucose 1-phosphate <=> Diphosphate + GDP-L-fucose (R01951, EC 2.7.7.30). Catalysed by fucokinase / fucose-1-phosphate guanylyltransferase: FKGP.

Reaction sequence 7 (genes listed for only part of it)
(1) myo-Inositol => D-Glucuronate. Reaction R01184. No gene is listed for this step.
(2) D-Glucuronate => D-Glucuronate 1-phosphate. ATP + D-Glucuronate <=> ADP + D-Glucuronate 1-phosphate (R01476, EC 2.7.1.43). Catalysed by glucuronokinase: 125512645, 125517361.
(3) D-Glucuronate 1-phosphate <=> UDP-glucuronate. UTP + D-Glucuronate 1-phosphate <=> Diphosphate + UDP-glucuronate (R01381, EC 2.7.7.64). Catalysed by UDP-sugar pyrophosphorylase: USP.

Further reactions
N-Acetyl-alpha-D-galactosamine 1-phosphate <=> UDP-N-acetyl-D-galactosamine. UTP + N-Acetyl-alpha-D-galactosamine 1-phosphate <=> Diphosphate + UDP-N-acetyl-D-galactosamine (R10183, EC 2.7.7.83). Catalysed by UDP-N-acetylglucosamine/UDP-N-acetylgalactosamine diphosphorylase: 125539488.
D-Fructose 6-phosphate <=> D-Mannose 6-phosphate. D-Mannose 6-phosphate <=> D-Fructose 6-phosphate (R00772, EC 5.3.1.8). Catalysed by mannose-6-phosphate isomerase: 125551308, 125551310, 125542444.
alpha-D-Galactose 1-phosphate <=> UDP-alpha-D-galactose. UDP-glucose + alpha-D-Galactose 1-phosphate <=> D-Glucose 1-phosphate + UDP-alpha-D-galactose (R00955, EC 2.7.7.12). Catalysed by UDPglucose--hexose-1-phosphate uridylyltransferase: 125514547.
UDP-glucuronate <=> UDP-D-galacturonate (R01385, EC 5.1.3.6). Catalysed by UDP-glucuronate 4-epimerase: 125509921, GAE1 (125515060), 125552283, 125552284, 125522349, 125524302.
UDP-glucose <=> UDP-alpha-D-galactose (R00291, EC 5.1.3.2). Catalysed by UDP-glucose 4-epimerase: 125509089, 125532319.
Chitin => N-Acetyl-D-glucosamine. Chitin + H2O <=> N-Acetyl-D-glucosamine + Chitin (R01206, EC 3.2.1.14). Catalysed by chitinase: 125527173, 125545194, 125545346, 125545350, 125545428, 125530510, 125548473, 125548846, 125548849, 125548850, 125548853, 125533688, 125533689, 125551794, 125551796, 125537684, 125537693, 125556438, 125540705, 125540785, 125541658, 125517671, 125538917; basic endochitinase B: 125506014, 125544496, 125544497, 125512541, 125512551, 125530954, 125517262, 125553302, 125540471.
D-Glucosamine => D-Glucosamine 6-phosphate. ATP + D-Glucosamine <=> ADP + D-Glucosamine 6-phosphate (R01961, EC 2.7.1.1). Catalysed by hexokinase: 125526483, 125544639, 125544728, 125544733, 125546071, HXK3, 125534808, 125551654, 125542912.
Chitin => Chitobiose. Chitin + H2O <=> Chitobiose + Chitin (R02334, EC 3.2.1.14). Catalysed by chitinase: 125527173, 125545194, 125545346, 125545350, 125545428, 125530510, 125548473, 125548846, 125548849, 125548850, 125548853, 125533688, 125533689, 125551794, 125551796, 125537684, 125537693, 125556438, 125540705, 125540785, 125541658, 125517671, 125538917; basic endochitinase B: 125506014, 125544496, 125544497, 125512541, 125512551, 125530954, 125517262, 125553302, 125540471.
Chitobiose => N-Acetyl-D-glucosamine. Chitobiose + H2O <=> 2 N-Acetyl-D-glucosamine (R00022, EC 3.2.1.52). Catalysed by hexosaminidase: HEXO1 (125544551), 125544570, 125530177, 125552487, 125518547, 125541337.
alpha-D-Glucose 6-phosphate <=> beta-D-Fructose 6-phosphate (R02740, EC 5.3.1.9). Catalysed by glucose-6-phosphate isomerase: PGI1 (125509611), 125544371.
alpha-D-Glucose 6-phosphate <=> D-Fructose 6-phosphate (R13199, EC 5.3.1.9). Catalysed by glucose-6-phosphate isomerase: PGI1, 125544371.
D-Glucose 1-phosphate <=> ADP-glucose. ATP + D-Glucose 1-phosphate <=> Diphosphate + ADP-glucose (R00948, EC 2.7.7.27). Catalysed by glucose-1-phosphate adenylyltransferase: 125530627, 125530792, 125530814, 125518526.
UDP-glucose => UDP-6-sulfoquinovose. UDP-glucose + Sulfite <=> UDP-6-sulfoquinovose + H2O (R05775, EC 3.13.1.1). Catalysed by UDP-sulfoquinovose synthase: SQD1 (125516139).
UDP-glucuronate => UDP-apiose. UDP-glucuronate <=> UDP-apiose + CO2 (R01386). Catalysed by UDP-apiose/xylose synthase: 125546288.
UDP-D-xylose => 1,4-beta-D-Xylan. UDP-D-xylose + 1,4-beta-D-Xylan <=> UDP + 1,4-beta-D-Xylan (R03928, EC 2.4.2.24). Catalysed by 1,4-beta-D-xylan synthase: 125508155.
1,4-beta-D-Xylan => D-Xylose. D-Xylose + 1,4-beta-D-Xylan <=> 1,4-beta-D-Xylan + H2O (R01433, EC 3.2.1.37). Catalysed by xylan 1,4-beta-xylosidase: 125513937, 125513938, 125540128.
UDP-L-arabinose <=> UDP-L-arabinofuranose (R09009, EC 5.4.99.30). Catalysed by reversibly glycosylated polypeptide / UDP-arabinopyranose mutase: 125544855, 125551594, 125536240, 125539941.
Arabinan => L-Arabinose. Arabinan + H2O <=> Arabinan + L-Arabinose (R01762, EC 3.2.1.55). Catalysed by alpha-L-arabinofuranosidase: 125551002, 125551019, 125535582, 125551857, 125508668.
GDP-mannose <=> GDP-L-galactose (R00889, EC 5.1.3.18). Catalysed by GDP-D-mannose 3', 5'-epimerase: 125510022, 125529293.
GDP-mannose <=> GDP-L-gulose (R07672, EC 5.1.3.18). Catalysed by GDP-D-mannose 3', 5'-epimerase: 125510022, 125529293.
alpha-D-Galactose 1-phosphate <=> UDP-alpha-D-galactose. UTP + alpha-D-Galactose 1-phosphate <=> Diphosphate + UDP-alpha-D-galactose (R00502, EC 2.7.7.64). Catalysed by UDP-sugar pyrophosphorylase: USP.
UDP-D-galacturonate => Pectin. n UDP-D-galacturonate <=> n UDP + Pectin (R05191, EC 2.4.1.43). Catalysed by alpha-1,4-galacturonosyltransferase: 125509732, 125510102, GAUT4 (125529618), GAUT11 (125551323), GAUT7 (125551749), 125535628, QUA1 (125519871), 125521197, 125508715.
GDP-L-fucose <=> GDP-4-dehydro-6-deoxy-D-mannose. GDP-L-fucose + NADP+ <=> GDP-4-dehydro-6-deoxy-D-mannose + NADPH + H+ (R05692, EC 1.1.1.271). Catalysed by GDP-L-fucose synthase: 125520506.
D-Fructose => D-Fructose 6-phosphate. ATP + D-Fructose <=> ADP + D-Fructose 6-phosphate (R00760, EC 2.7.1.1, 2.7.1.4). Catalysed by hexokinase: 125526483, 125544639, 125544728, 125544733, 125546071, HXK3, 125534808, 125551654, 125542912; fructokinase: 125506294, 125506295, 125525921, 125509930, 125509967, 125519985, 125543678.
alpha-D-Xylose 1-phosphate <=> UDP-D-xylose. UTP + alpha-D-Xylose 1-phosphate <=> Diphosphate + UDP-D-xylose (R01471, EC 2.7.7.64). Catalysed by UDP-sugar pyrophosphorylase: USP.
N-Acetyl-D-galactosamine => N-Acetyl-alpha-D-galactosamine 1-phosphate. N-Acetyl-D-galactosamine + ATP <=> N-Acetyl-alpha-D-galactosamine 1-phosphate + ADP (R08967, EC 2.7.1.157). Catalysed by N-acetylgalactosamine kinase: GALK (125552979).

Other genes on the map
125545118: NADH--cytochrome b5 reductase 1-like [K00326; EC 1.6.2.2]
125521976: NADH--cytochrome b5 reductase 1-like [K00326; EC 1.6.2.2]
125543199: NADH-cytochrome b5 reductase-like protein [K00326; EC 1.6.2.2]
125507330: trifunctional UDP-glucose 4,6-dehydratase/UDP-4-keto-6-deoxy-D-glucose 3,5-epimerase/UDP-4-keto-L-rhamnose-reductase RHM1-like [K12450; EC 4.2.1.76]
125552125: trifunctional UDP-glucose 4,6-dehydratase/UDP-4-keto-6-deoxy-D-glucose 3,5-epimerase/UDP-4-keto-L-rhamnose-reductase RHM1-like [K12450; EC 4.2.1.76]
125523017: trifunctional UDP-glucose 4,6-dehydratase/UDP-4-keto-6-deoxy-D-glucose 3,5-epimerase/UDP-4-keto-L-rhamnose-reductase RHM1-like [K12450; EC 4.2.1.76]
NRS/ER (125514107): bifunctional dTDP-4-dehydrorhamnose 3,5-epimerase/dTDP-4-dehydrorhamnose reductase [K12451; EC 5.1.3.-, 1.1.1.-]
125514115: bifunctional dTDP-4-dehydrorhamnose 3,5-epimerase/dTDP-4-dehydrorhamnose reductase [K12451; EC 5.1.3.-, 1.1.1.-]
125526520: GDP-mannose 4,6 dehydratase 2-like [K01711; EC 4.2.1.47]
125520467: GDP-mannose 4,6 dehydratase 1-like [K01711; EC 4.2.1.47]

Compounds on the reference map, across all species
UDP-glucose; D-Glucose; UDP-N-acetyl-alpha-D-glucosamine; UDP-alpha-D-galactose; D-Fructose 6-phosphate; D-Fructose; GDP-mannose; D-Glucose 1-phosphate; CMP-N-acetylneuraminate; N-Acetyl-D-glucosamine; D-Mannose; UDP-glucuronate; D-Xylose; UDP-D-xylose; D-Glucuronate; UDP-N-acetyl-D-galactosamine; D-Arabinose; L-Arabinose; alpha-D-Glucose; N-Acetylneuraminate; D-Mannose 6-phosphate; GDP-L-fucose; D-Glucosamine; D-Galacturonate; D-Glucosamine 6-phosphate; N-Acetyl-D-glucosamine 6-phosphate; GDP-glucose; alpha-D-Galactose 1-phosphate; Chitin; ADP-glucose; CDP-glucose; UDP-D-galacturonate; D-Mannose 1-phosphate; N-Acetyl-D-mannosamine; alpha-D-Glucose 6-phosphate; Pectin; Chitosan; UDP-L-arabinose; GDP-D-mannuronate; alpha-D-Galactose; Ferricytochrome b5; Ferrocytochrome b5; L-Fucose; UDP-N-acetylmuramate; N-Acetyl-D-galactosamine; UDP-N-acetyl-D-mannosamine; CDP-4-dehydro-6-deoxy-D-glucose; GDP-4-dehydro-6-deoxy-D-mannose; UDP-apiose; Chitobiose; CDP-abequose; UDP-L-rhamnose; GDP-L-galactose; 1,4-beta-D-Xylan; Arabinan; N-Acetylmuramate; GDP-6-deoxy-D-talose; L-Fucose 1-phosphate; GDP-6-deoxy-D-mannose; N-Glycoloyl-neuraminate; CDP-3,6-dideoxy-D-glucose; CDP-3,6-dideoxy-D-mannose; CMP-N-glycoloylneuraminate; UDP-alpha-D-galactofuranose; beta-L-Arabinose 1-phosphate; 1-Phospho-alpha-D-galacturonate; UDP-4-dehydro-6-deoxy-D-glucose; N-Acetyl-D-mannosamine 6-phosphate; CDP-4-dehydro-3,6-dideoxy-D-glucose; N-Acetyl-alpha-D-glucosamine 1-phosphate; UDP-N-acetyl-2-amino-2-deoxy-D-glucuronate; UDP-2-acetamido-4-dehydro-2,6-dideoxyglucose; UDP-2-acetamido-4-amino-2,4,6-trideoxy-alpha-D-glucose; UDP-N-acetyl-3-(1-carboxyvinyl)-D-glucosamine; D-Glucuronate 1-phosphate; D-Glucosaminide; alpha-D-Glucosamine 1-phosphate; UDP-N-acetyl-D-mannosaminouronate; N-Acetylneuraminate 9-phosphate; D-Galactosamine 6-phosphate; UDP-6-sulfoquinovose; UDP-N-acetyl-D-galactosaminuronic acid; GDP-L-gulose; UDP-L-Ara4N; UDP-L-Ara4FN; UDP-L-Ara4O; Undecaprenyl phosphate alpha-L-Ara4FN; Undecaprenyl phosphate alpha-L-Ara4N; alpha-D-Arabinopyranose 1-phosphate; N-Acetylmuramic acid 6-phosphate; GDP-D-arabinopyranose; CDP-4-dehydro-3,6-dideoxy-D-glucose epimer; CDP-ascarylose; UDP-4-keto-rhamnose; N-Acetyl-alpha-D-galactosamine 1-phosphate; UDP-L-arabinofuranose; UDP-2,3-diacetamido-2,3-dideoxy-alpha-D-glucuronate; UDP-2,3-diacetamido-2,3-dideoxy-alpha-D-mannuronate; 1,6-Anhydro-N-acetyl-beta-muramate; UDP-2-acetamido-2,6-dideoxy-beta-L-arabino-hexos-4-ulose; UDP-4-amino-4,6-dideoxy-N-acetyl-beta-L-altrosamine; UDP-2,4-bis(acetamido)-2,4,6-trideoxy-beta-L-altropyranose; 2,4-Bis(acetamido)-2,4,6-trideoxy-beta-L-altropyranose; Pseudaminic acid; CMP-pseudaminic acid; UDP-N,N'-diacetylbacillosamine; UDP-2-acetamido-3-amino-2,3-dideoxy-alpha-D-glucuronate; UDP-2-acetamido-2-deoxy-alpha-D-ribo-hex-3-uluronate; N,N'-Diacetyllegionaminate; CMP-N,N'-diacetyllegionaminate; 2,4-Diacetamido-2,4,6-trideoxy-D-mannopyranose; GDP-4-amino-4,6-dideoxy-alpha-D-mannose; GDP-4-acetamido-4,6-dideoxy-alpha-D-mannose; 3-Deoxy-D-glycero-D-galacto-non-2-ulopyranosonate; N-Acetylmuramic acid alpha-1-phosphate; 3-Deoxy-D-glycero-D-galacto-non-2-ulopyranosonate 9-phosphate; CMP-3-deoxy-D-glycero-D-galacto-non-2-ulopyranosonate; alpha-D-Galactosamine 1-phosphate

This pathway is Amino sugar and nucleotide sugar metabolism - Triticum urartu (red wild einkorn wheat).
KEGG pathway tua00520
Class: Metabolism > Carbohydrate metabolism

Modules complete in this genome
UDP-Glc biosynthesis, Glc => UDP-Glc (M00549)
UDP-GlcNAc biosynthesis, eukaryotes, Fru-6P => UDP-GlcNAc (M00892)
UDP-L-Ara biosynthesis, L-Ala => UDP-L-Ala (M00998)
UDP-Xyl/L-Ara biosynthesis, UDP-Glc => UDP-Xyl => UDP-L-Ala (M00997)
UDP-GlcA/GalA biosynthesis, UDP-Glc => UDP-GlcA => UDP-GalA (M00999)
UDP-GlcNAc biosynthesis, GlcNAc => UDP-GlcNAc (M01003)
GDP-Man biosynthesis, Man => GDP-Man (M01015)
GDP-L-Fuc biosynthesis, L-Fuc => GDP-L-Fuc (M01001)
GDP-Man biosynthesis, Fru-6P => GDP-Man (M01000)

Related pathways
Glycolysis / Gluconeogenesis; Pentose and glucuronate interconversions; Fructose and mannose metabolism; Galactose metabolism; Ascorbate and aldarate metabolism; Starch and sucrose metabolism; N-Glycan biosynthesis
